Organism: Gordonia neofelifaecis NRRL B-59395. Proteins placed by automatic annotation (unreviewed entries).

Sub-pathway: menaquinol from 1,4-dihydroxy-2-naphthoate
Step 1 of 2: 1,4-dihydroxy-2-naphthoate polyprenyltransferase (EC 2.5.1.74). Genes: menA (SCNU_08811, F1YIN8)
  an all-trans-polyprenyl diphosphate + 1,4-dihydroxy-2-naphthoate + H(+) = a 2-demethylmenaquinol + CO2 + diphosphate [RHEA:26478]
Step 2 of 2: demethylmenaquinone methyltransferase (EC 2.1.1.163). Genes: menG (SCNU_08706, F1YIL7)
  a 2-demethylmenaquinol + S-adenosyl-L-methionine = a menaquinol + S-adenosyl-L-homocysteine + H(+) [RHEA:42640]

Not placed at a step:
Member: o-succinylbenzoate synthase (EC 4.2.1.113). Genes: menC (SCNU_18117, F1YNX4)
  (1R,6R)-6-hydroxy-2-succinyl-cyclohexa-2,4-diene-1-carboxylate = 2-succinylbenzoate + H2O [RHEA:10196]
Member: 2-succinyl-5-enolpyruvyl-6-hydroxy-3-cyclohexene-1-carboxylic-acid synthase (EC 2.2.1.9). Genes: menD (SCNU_08716, F1YIL9)
  isochorismate + 2-oxoglutarate + H(+) = 5-enolpyruvoyl-6-hydroxy-2-succinyl-cyclohex-3-ene-1-carboxylate + CO2 [RHEA:25593]
Member: 1,4-dihydroxy-2-naphthoyl-CoA synthase (EC 4.1.3.36). Genes: menB (SCNU_08756, F1YIM7)
  2-succinylbenzoyl-CoA + H(+) = 1,4-dihydroxy-2-naphthoyl-CoA + H2O [RHEA:26562]

Pathway: menaquinone biosynthesis (quinol/quinone metabolism) in Gordonia neofelifaecis NRRL B-59395.
